# Photosynthesis > photophosphorylation > chlororespiration > NADH dehydrogenase-like (NDH) complex > assembly and stabilization > protein factor NDF5

Organism: Arabidopsis thaliana
Source: MapMan bin assignment (Mercator4 X4, Ensembl Plants 39)

Genes assigned to this bin (1):
- NDF5 (NDH-dependent cyclic electron flow 5)

Identifier: 1.1.8.1.6.7
Parent bin: Photosynthesis > photophosphorylation > chlororespiration > NADH dehydrogenase-like (NDH) complex > assembly and stabilization
